Oxidative phosphorylation in Ixodes scapularis

Class: Energy metabolism. Proteins placed by automatic annotation (unreviewed entries).

Member: cytochrome-c oxidase (EC 7.1.1.9). Genes: COI (E3SSE0)
  4 Fe(II)-[cytochrome c] + O2 + 8 H(+)(in) = 4 Fe(III)-[cytochrome c] + 2 H2O + 4 H(+)(out) [RHEA:11436]
Other members. Genes: Q4PM34, Q4PM46
